# Lysine degradation - Bacillus cytotoxicus
KEGG pathway bcy00310
Organism: Bacillus cytotoxicus (Prokaryotes > Bacteria > Bacilli > Bacillus)
Genes are placed on KEGG's reference pathway by orthology. The organism may not use every step.
Class: Metabolism > Amino acid metabolism

[Reactions]
* 5-Aminopentanoate <=> 5-Oxopentanoate. 5-Aminopentanoate + 2-Oxoglutarate <=> 5-Oxopentanoate + L-Glutamate (R02274, EC 2.6.1.48). Catalysed by 4-aminobutyrate aminotransferase / (S)-3-amino-2-methylpropionate transaminase / 5-aminovalerate transaminase: Bcer98_0303.
* 5-Oxopentanoate <=> Glutarate. 5-Oxopentanoate + NAD+ + H2O <=> Glutarate + NADH + H+ (R02401, EC 1.2.1.20). Catalysed by succinate-semialdehyde dehydrogenase / glutarate-semialdehyde dehydrogenase: Bcer98_0306.
* Acetoacetyl-CoA => Acetyl-CoA. 2 Acetyl-CoA <=> CoA + Acetoacetyl-CoA (R00238, EC 2.3.1.9). Catalysed by acetyl-CoA C-acetyltransferase: Bcer98_2722, Bcer98_3865.
* L-Lysine <=> D-Lysine (R00460, EC 5.1.1.10). Catalysed by amino-acid racemase: Bcer98_3426.
* [Dihydrolipoyllysine-residue succinyltransferase] S-glutaryldihydrolipoyllysine => Glutaryl-CoA. Glutaryl-CoA + Enzyme N6-(dihydrolipoyl)lysine <=> CoA + [Dihydrolipoyllysine-residue succinyltransferase] S-glutaryldihydrolipoyllysine (R02571, EC 2.3.1.61). Catalysed by 2-oxoglutarate dehydrogenase E2 component (dihydrolipoamide succinyltransferase): Bcer98_0960.
* Enzyme N6-(dihydrolipoyl)lysine => Enzyme N6-(lipoyl)lysine. Enzyme N6-(dihydrolipoyl)lysine + NAD+ <=> Enzyme N6-(lipoyl)lysine + NADH + H+ (R07618, EC 1.8.1.4). Catalysed by dihydrolipoyl dehydrogenase: Bcer98_2671, Bcer98_2857.
* L-Lysine <=> (3S)-3,6-Diaminohexanoate (R00461, EC 5.4.3.2). Catalysed by lysine 2,3-aminomutase: Bcer98_1688.
* Acetoacetate + Butanoyl-CoA => Acetoacetyl-CoA. Butanoyl-CoA + Acetoacetate <=> Butanoic acid + Acetoacetyl-CoA (R01365, EC 2.8.3.9). Catalysed by acetate CoA/acetoacetate CoA-transferase alpha subunit: Bcer98_1683; acetate CoA/acetoacetate CoA-transferase beta subunit: Bcer98_1684.
* D-Lysine <=> 6-Amino-2-oxohexanoate. D-Lysine + 2-Oxo acid <=> 6-Amino-2-oxohexanoate + D-Amino acid (R02851, EC 2.6.1.21). Catalysed by D-alanine transaminase: Bcer98_1655, Bcer98_3767.
* 4-Trimethylammoniobutanal => 4-Trimethylammoniobutanoate. 4-Trimethylammoniobutanal + NAD+ + H2O <=> 4-Trimethylammoniobutanoate + NADH + H+ (R03283, EC 1.2.1.3). Catalysed by aldehyde dehydrogenase (NAD+): Bcer98_1006, Bcer98_2229.
